Glutathione metabolism in Facklamia languida CCUG 37842
Subsystem of AGORA2 Facklamia languida CCUG 37842, a genome-scale metabolic model of Facklamia languida CCUG 37842, version 2.01. It holds 3 reactions and 4 genes.

reaction | equation | compartment | EC | gene rule | PMID
Alanyl Aminopeptidase (Cys-Gly) | L-cysteinylglycine + H2O → L-cysteine + Glycine | cytosol | 3.4.11.1, 3.4.11.2, 3.4.11.23, 3.4.13.-, 3.4.13.18 | HMPREF9708_RS02360 or (HMPREF9708_RS01825 or HMPREF9708_RS03770) | -
Gamma-Glutamylcysteine Synthetase | ATP + L-cysteine + L-glutamate → ADP + gamma-L-Glutamyl-L-cysteine + H+ + phosphate | cytosol | 6.3.2.2 | HMPREF9708_RS02640 | -
Glutathione Synthetase | ATP + gamma-L-Glutamyl-L-cysteine + Glycine → ADP + Reduced glutathione + H+ + phosphate | cytosol | 6.3.2.3 | HMPREF9708_RS02640 | -

Genes: HMPREF9708_RS02360, HMPREF9708_RS01825, HMPREF9708_RS03770, HMPREF9708_RS02640